L-tryptophan biosynthesis in Halobacillus aidingensis

Class: Amino-acid biosynthesis. Proteins placed by automatic annotation (unreviewed entries).

Sub-pathway: L-tryptophan from chorismate
Step 1 of 5: anthranilate synthase (EC 4.1.3.27). Genes: trpE (SAMN05421677_11785, A0A1H0SBI8)
  chorismate + L-glutamine = anthranilate + pyruvate + L-glutamate + H(+) [RHEA:21732]
Step 2 of 5: anthranilate phosphoribosyltransferase (EC 2.4.2.18). Genes: trpD (SAMN05421677_11784, A0A1H0S9Z0)
  N-(5-phospho-beta-D-ribosyl)anthranilate + diphosphate = 5-phospho-alpha-D-ribose 1-diphosphate + anthranilate [RHEA:11768]
Step 3 of 5: phosphoribosylanthranilate isomerase (EC 5.3.1.24). Genes: trpF (SAMN05421677_11782, A0A1H0SA26)
  N-(5-phospho-beta-D-ribosyl)anthranilate = 1-(2-carboxyphenylamino)-1-deoxy-D-ribulose 5-phosphate [RHEA:21540]
Step 4 of 5: indole-3-glycerol-phosphate synthase (EC 4.1.1.48). Genes: trpC (SAMN05421677_11783, A0A1H0S9W5)
  1-(2-carboxyphenylamino)-1-deoxy-D-ribulose 5-phosphate + H(+) = (1S,2R)-1-C-(indol-3-yl)glycerol 3-phosphate + CO2 + H2O [RHEA:23476]
Step 5 of 5: tryptophan synthase (EC 4.2.1.20). Genes: trpB (SAMN05421677_11781, A0A1H0S9N6), trpA (SAMN05421677_11780, A0A1H0S9X3)
  (1S,2R)-1-C-(indol-3-yl)glycerol 3-phosphate + L-serine = D-glyceraldehyde 3-phosphate + L-tryptophan + H2O [RHEA:10532]
